Pantothenate and CoA biosynthesis in Salmo salar
Subsystem of 8030 (GEMsforTrophicLevels), a genome-scale metabolic model of Salmo salar. It holds 19 reactions and 19 genes.

reaction | equation | compartment | EC | gene rule | PMID
HMR_4715 | ATP + pantetheine -> ADP + H+ + phosphopantetheine | mitochondria | 2.7.1.33, 2.7.1.34 | pank1a or ENSSSAG00000063283 or ENSSSAG00000068336 or LOC106582972 or LOC106565907 or ENSSSAG00000078625 or pank1b | 13163064, 15105273, 15659606
HMR_4499 | H+ + mitoApo-[ACP] + phosphopantetheine -> H2O + mitoACP | mitochondria | 3.1.4.14 | - | 5553404, 5671058
HMR_4734 | ATP + H+ + phosphopantetheine -> dephospho-CoA + PPi | mitochondria | 2.7.7.3 | coasy | 11923312, 11994049, 13163064, 15893380
HMR_4058 | ATP + dephospho-CoA -> ADP + CoA + H+ | mitochondria | 2.7.1.24 | coasy | 11923312, 11994049, 13163064, 15893380
HMR_4718 | ATP + pantothenate -> ADP + D-4-phosphopantothenate + H+ | cytosol | 2.7.1.33 | pank1a or ENSSSAG00000063283 or ENSSSAG00000068336 or LOC106582972 or LOC106565907 or ENSSSAG00000078625 or pank1b | 10625688, 11923312, 13630913, 15105273, 15659606, 15893380, 16040613, 17242360, 2995137, 2999132, 4337331, 7084227
HMR_4723 | CTP + cysteine + D-4-phosphopantothenate -> (R)-4-phosphopantothenoyl-cysteine + CMP + H+ + PPi | cytosol | 6.3.2.5 | ppcs | 11923312, 12906824, 15893380
HMR_4725 | (R)-4-phosphopantothenoyl-cysteine + H+ -> CO2 + phosphopantetheine | cytosol | 4.1.1.36 | ppcdc | 11923312, 13630913, 15893380, 4459135, 6061681
HMR_4727 | ATP + H+ + phosphopantetheine <-> dephospho-CoA + PPi | cytosol | 2.7.7.3 | coasy | 11923312, 11994049, 13163064, 15893380
HMR_3871 | ATP + dephospho-CoA -> ADP + CoA + H+ | cytosol | 2.7.1.24 | coasy | 11923312, 11994049, 13163064, 15893380
HMR_4732 | dephospho-CoA + H2O -> AMP + 2 H+ + phosphopantetheine | cytosol | 3.6.1.9 | LOC100380852 or enpp1 | 11579996, 11946484
HMR_8792 | H2O + phosphopantetheine -> pantetheine + Pi | cytosol | - | - | -
HMR_4714 | ATP + pantetheine -> ADP + H+ + phosphopantetheine | cytosol | 2.7.1.33, 2.7.1.34 | pank1a or ENSSSAG00000063283 or ENSSSAG00000068336 or LOC106582972 or LOC106565907 or ENSSSAG00000078625 or pank1b | 13163064, 15105273, 15659606
HMR_4730 | (R)-4-phosphopantothenoyl-cysteine + ADP + H+ <-> ATP + N-pantothenoylcysteine | cytosol | 2.7.1.33 | pank1a or ENSSSAG00000063283 or ENSSSAG00000068336 or LOC106582972 or LOC106565907 or ENSSSAG00000078625 or pank1b | 10625688, 13630913, 15105273, 15659606, 16040613
HMR_4716 | H+ + N-pantothenoylcysteine -> CO2 + pantetheine | cytosol | 4.1.1.30 | ENSSSAG00000000194 or LOC106589572 or ENSSSAG00000007240 or LOC106601351 or LOC106607075 | 13163064
HMR_4731 | (R)-4-phosphopantothenoyl-cysteine + ADP + H+ <-> ATP + N-pantothenoylcysteine | mitochondria | 2.7.1.33 | pank1a or ENSSSAG00000063283 or ENSSSAG00000068336 or LOC106582972 or LOC106565907 or ENSSSAG00000078625 or pank1b | 10625688, 13630913, 15105273, 15659606, 16040613
HMR_4733 | (R)-4-phosphopantothenoyl-cysteine + H+ -> CO2 + phosphopantetheine | mitochondria | 4.1.1.36 | ppcdc | 11923312, 13630913, 15893380, 4459135, 6061681
HMR_7731 | CoA + H2O -> dephospho-CoA + Pi | lysosome | 3.1.3.2 | LOC106561944 | -
HMR_4498 | [ACP] + H2O -> apo-[ACP] + H+ + phosphopantetheine | cytosol | 3.1.4.14 | - | 220505, 5671058
HMR_4500 | apo-[ACP] + CoA -> [ACP] + H+ + PAP | cytosol | 2.7.8.- | aasdhppt | 12815048, 4561013